One subsystem of AGORA2 Mycoplasma hominis ATCC 27545, a genome-scale metabolic model of Mycoplasma hominis ATCC 27545, version 2.01: 8 reactions.
Reactions are grouped by the subsystem they have in other AGORA2 strains.

1. 1-deoxy-D-xylulose 5-phosphate synthase, EC 4.1.3.37
   Glyceraldehyde 3-phosphate + H+ + Pyruvate => CO2 + 1-deoxy-D-xylulose 5-phosphate  (cytoplasm)

2. 1-deoxy-D-xylulose reductoisomerase, EC 1.1.1.267
   1-deoxy-D-xylulose 5-phosphate + H+ + NADPH => 2-C-methyl-D-erythritol 4-phosphate + NADP+  (cytoplasm)

3. 2-C-methyl-D-erythritol 4-phosphate cytidylyltransferase, EC 2.7.7.60
   2-C-methyl-D-erythritol 4-phosphate + CTP + H+ => 4-(cytidine 5-diphospho)-2-C-methyl-D-erythritol + Diphosphate  (cytoplasm)

4. 4-(cytidine 5-diphospho)-2-C-methyl-D-erythritol kinase, EC 2.7.1.148
   4-(cytidine 5-diphospho)-2-C-methyl-D-erythritol + ATP => 2-phospho-4-(cytidine 5-diphospho)-2-C-methyl-D-erythritol + ADP + H+  (cytoplasm)

5. 2-C-methyl-D-erythritol 2,4-cyclodiphosphate synthase, EC 4.6.1.12
   2-phospho-4-(cytidine 5-diphospho)-2-C-methyl-D-erythritol => 2-C-methyl-D-erythritol 2,4-cyclodiphosphate + CMP  (cytoplasm)

6. 2C-methyl-D-erythritol 2,4 cyclodiphosphate dehydratase, EC 1.17.7.1
   2-C-methyl-D-erythritol 2,4-cyclodiphosphate + NADH => 1-hydroxy-2-methyl-2-(E)-butenyl 4-diphosphate + H2O + NAD+  (cytoplasm)

7. 1-hydroxy-2-methyl-2-(E)-butenyl 4-diphosphate reductase (dmpp), EC 1.17.1.2
   1-hydroxy-2-methyl-2-(E)-butenyl 4-diphosphate + H+ + NADH => Dimethylallyl diphosphate + H2O + NAD+  (cytoplasm)

8. all-trans-Heptaprenyltransferase, EC 2.5.1.90
   all-trans-Heptaprenyl diphosphate + Isopentenyl diphosphate => all-trans-Octaprenyl diphosphate + Diphosphate  (cytoplasm)

Subsystem: Terpenoid backbone biosynthesis